# D-Amino acid metabolism - Clostridium sp. AWRP
KEGG pathway clos00470
Organism: Clostridium sp. AWRP (Prokaryotes > Bacteria > Clostridia > Clostridium)
The steps and any description are KEGG's general ones. This genome's genes are matched to them by orthology.
Class: Metabolism > Metabolism of other amino acids

## Reactions
L-Arginine <=> D-Arginine (R00567, EC 5.1.1.10). Catalysed by amino-acid racemase: DMR38_14940.
L-Alanine <=> D-Alanine (R00401, EC 5.1.1.1). Catalysed by alanine racemase: alr (DMR38_06075), alr (DMR38_16125).
D-Alanine => D-Alanyl-D-alanine. ATP + 2 D-Alanine <=> ADP + Orthophosphate + D-Alanyl-D-alanine (R01150, EC 6.3.2.4). Catalysed by D-alanine-D-alanine ligase: DMR38_16120.
L-Aspartate <=> D-Aspartate (R00491, EC 5.1.1.13). Catalysed by aspartate racemase: DMR38_05035.
L-Glutamine <=> D-Glutamine (R00579, EC 5.1.1.10). Catalysed by amino-acid racemase: DMR38_14940.
D-Glutamate => UDP-N-acetylmuramoyl-L-alanyl-D-glutamate. ATP + UDP-N-acetylmuramoyl-L-alanine + D-Glutamate <=> ADP + Orthophosphate + UDP-N-acetylmuramoyl-L-alanyl-D-glutamate (R02783, EC 6.3.2.9). Catalysed by UDP-N-acetylmuramoylalanine--D-glutamate ligase: DMR38_20555.
N-Acetyl-D-glutamate <=> N-Acetyl-L-glutamate (R13097, EC 5.1.1.25). Catalysed by L-Ala-D/L-Glu epimerase / N-acetyl-D-glutamate racemase: DMR38_08285.
L-Glutamate <=> D-Glutamate (R00260, EC 5.1.1.3). Catalysed by glutamate racemase: DMR38_21055.
L-Serine <=> D-Serine (R00589, EC 5.1.1.10). Catalysed by amino-acid racemase: DMR38_14940.
L-Ornithine <=> D-Ornithine (R00672, EC 5.1.1.10). Catalysed by amino-acid racemase: DMR38_14940.
L-Cysteine <=> D-Cysteine (R00903, EC 5.1.1.10). Catalysed by amino-acid racemase: DMR38_14940.
LL-2,6-Diaminoheptanedioate <=> meso-2,6-Diaminoheptanedioate (R02735, EC 5.1.1.7). Catalysed by diaminopimelate epimerase: DMR38_05020.
meso-2,6-Diaminoheptanedioate => L-Lysine. meso-2,6-Diaminoheptanedioate <=> L-Lysine + CO2 (R00451, EC 4.1.1.20). Catalysed by diaminopimelate decarboxylase: lysA (DMR38_19120).
L-Lysine <=> D-Lysine (R00460, EC 5.1.1.10). Catalysed by amino-acid racemase: DMR38_14940.
